Vradi05g14650 targets
Vigna radiata, PlantRegMap

Method: promoter scan with the factor's binding motif, no further support

Genes with the motif in their promoter (208):
Vradi0007s00560 Vradi0007s00830 Vradi0007s01660 Vradi0007s01760 Vradi0007s01950 Vradi0007s02050 Vradi0007s02470 Vradi0048s00390 Vradi0073s00210 Vradi0073s00410 Vradi0122s00300 Vradi0129s00190 Vradi0134s00200 Vradi0134s00330 Vradi0146s00040 Vradi0158s00330 Vradi0158s00540 Vradi0169s00070 Vradi0169s00190 Vradi0171s00210 Vradi0198s00130 Vradi01g00550 Vradi01g01770 Vradi01g02300 Vradi01g06010
Vradi01g06400 Vradi01g07890 Vradi01g09220 Vradi01g10350 Vradi01g11030 Vradi01g11320 Vradi01g11430 Vradi01g12140 Vradi01g12570 Vradi01g12890 Vradi01g13200 Vradi01g13950 Vradi0228s00100 Vradi0239s00110 Vradi0246s00010 Vradi0246s00390 Vradi0275s00090 Vradi0285s00120 Vradi0296s00040 Vradi02g00580 Vradi02g00880 Vradi02g01110 Vradi02g01560 Vradi02g01860 Vradi02g03040
Vradi02g04450 Vradi02g05550 Vradi02g06160 Vradi02g06740 Vradi02g07860 Vradi02g10980 Vradi02g11340 Vradi02g13530 Vradi02g13690 Vradi02g14060 Vradi0303s00070 Vradi0315s00210 Vradi0364s00070 Vradi0384s00040 Vradi0387s00060 Vradi0389s00040 Vradi0394s00070 Vradi03g01520 Vradi03g01720 Vradi03g02990 Vradi03g03670 Vradi03g04480 Vradi03g05200 Vradi03g05340 Vradi03g06410
Vradi03g07120 Vradi03g09080 Vradi0408s00020 Vradi0413s00010 Vradi0424s00020 Vradi0465s00010 Vradi04g00030 Vradi04g00860 Vradi04g01920 Vradi04g02340 Vradi04g02750 Vradi04g03050 Vradi04g03970 Vradi04g04300 Vradi04g05360 Vradi04g06480 Vradi04g07150 Vradi04g08050 Vradi0511s00010 Vradi05g01600 Vradi05g01690 Vradi05g02400 Vradi05g04550 Vradi05g05090 Vradi05g06300
Vradi05g06330 Vradi05g07080 Vradi05g07280 Vradi05g08010 Vradi05g10150 Vradi05g10380 Vradi05g10870 Vradi05g11400 Vradi05g11460 Vradi05g13080 Vradi05g13230 Vradi05g14410 Vradi05g15170 Vradi05g16440 Vradi05g17230 Vradi05g19110 Vradi05g19700 Vradi05g20150 Vradi05g20270 Vradi05g20280 Vradi05g21220 Vradi06g00330 Vradi06g05200 Vradi06g05900 Vradi06g10010
Vradi06g10370 Vradi06g10640 Vradi06g11760 Vradi06g11970 Vradi06g13480 Vradi06g14040 Vradi06g15230 Vradi06g16850 Vradi07g00150 Vradi07g01400 Vradi07g03570 Vradi07g09090 Vradi07g09470 Vradi07g13430 Vradi07g14030 Vradi07g14150 Vradi07g16340 Vradi07g19140 Vradi07g21420 Vradi07g23680 Vradi07g24400 Vradi07g24740 Vradi07g26670 Vradi07g28060 Vradi08g00100
Vradi08g01030 Vradi08g02100 Vradi08g02510 Vradi08g03180 Vradi08g03710 Vradi08g03850 Vradi08g05310 Vradi08g07750 Vradi08g07850 Vradi08g07910 Vradi08g08100 Vradi08g15020 Vradi08g17550 Vradi08g18210 Vradi08g20160 Vradi08g21080 Vradi08g21170 Vradi08g23400 Vradi0976s00010 Vradi09g01160 Vradi09g03660 Vradi09g05280 Vradi09g05560 Vradi09g05720 Vradi09g05890
Vradi09g05900 Vradi09g06660 Vradi09g07610 Vradi09g08390 Vradi09g09150 Vradi09g09170 Vradi09g09590 Vradi09g09910 Vradi1066s00010 Vradi10g00740 Vradi10g03900 Vradi10g03990 Vradi10g06350 Vradi10g07150 Vradi10g10030 Vradi10g12130 Vradi10g12360 Vradi11g02040 Vradi11g02510 Vradi11g02760 Vradi11g02960 Vradi11g03220 Vradi11g04680 Vradi11g05640 Vradi11g07080
Vradi11g08490 Vradi11g09000 Vradi11g09220 Vradi11g09330 Vradi11g09910 Vradi11g11360 Vradi11g11570 Vradi11g12610
